# Streptomycin biosynthesis - Aceticella autotrophica
KEGG pathway aaut00521
Organism: Aceticella autotrophica (Prokaryotes > Bacteria > Clostridia > Aceticella)
Projected from a reference pathway through KEGG orthologs, so not all of it need apply to this organism.
Only part of this genome's gene assignments is listed here.
Class: Metabolism > Biosynthesis of other secondary metabolites

dTDP-L-Rha biosynthesis, Glc-1P => dTDP-L-Rha (module M00793, complete in this genome)
Step 1: D-Glucose 1-phosphate => dTDP-glucose. dTTP + D-Glucose 1-phosphate <=> Diphosphate + dTDP-glucose (R02328, EC 2.7.7.24). Catalysed by glucose-1-phosphate thymidylyltransferase: rfbA (ACETAC_02415).
Step 2: dTDP-glucose => dTDP-4-oxo-6-deoxy-D-glucose. dTDP-glucose <=> dTDP-4-oxo-6-deoxy-D-glucose + H2O (R06513, EC 4.2.1.46). Catalysed by dTDP-glucose 4,6-dehydratase: rfbB (ACETAC_02410).
Step 3: dTDP-4-oxo-6-deoxy-D-glucose <=> dTDP-4-dehydro-beta-L-rhamnose (R06514, EC 5.1.3.13). Catalysed by dTDP-4-dehydrorhamnose 3,5-epimerase: rfbC (ACETAC_02425).
Step 4: dTDP-4-dehydro-beta-L-rhamnose => dTDP-L-rhamnose. dTDP-L-rhamnose + NADP+ <=> dTDP-4-dehydro-beta-L-rhamnose + NADPH + H+ (R02777, EC 1.1.1.133). Catalysed by dTDP-4-dehydrorhamnose reductase: rfbD (ACETAC_02420).

Further reactions
D-Glucose 1-phosphate <=> D-Glucose 6-phosphate (R08639, EC 5.4.2.2). Catalysed by phosphoglucomutase: ACETAC_05405; phosphomannomutase / phosphoglucomutase: ACETAC_03805.
D-Glucose => D-Glucose 6-phosphate. ATP + D-Glucose <=> ADP + D-Glucose 6-phosphate (R00299, EC 2.7.1.2). Catalysed by glucokinase: ACETAC_09365.

Modules complete in this genome
dTDP-L-Rha biosynthesis, Glc-1P => dTDP-L-Rha (M00793)
